Tmbim1
Organism: Mus musculus (translated from human by orthology)
Evidence: text mining, prediction, high-throughput screens or automatic expansion of pathway diagrams; not curated as such by hand
Identifier: D3Z0A5

Text-mined or predicted regulation:
- Transcription factors without a cited paper, each regulates transcription of Tmbim1: Arid3a, Grhl2, Klf1, Klf4, Klf5, Klf6, Mnt, Mybl2, Nr1h2, Sox9, Tp63, Zc3h8, Znf207 [ReMap, DoRothEA confidence D]; Ctcf [ENCODE-proximal, HOCOMOCO, PAZAR, DoRothEA confidence C]; Esr1, Ets1, Gata3, Mitf, Spi1, Stat1, Tfap2c [PAZAR, DoRothEA confidence D]; Gata1, Hnf4g, Rad21 [ENCODE-proximal]; Gata2, Tal1 [HOCOMOCO, PAZAR, DoRothEA confidence C]; Hnf4a [ENCODE-proximal, HOCOMOCO, PAZAR, ReMap, DoRothEA confidence B]